Scf00049.g5401 targets
Utricularia gibba, PlantRegMap

Method: promoter scan with the factor's binding motif, no further support

Genes with the motif in their promoter (1698):
ctg09981.g26590 ctg10527.g26636 ctg10527.g26637 ctg10601.g26647 ctg10819.g26675 ctg10860.g26684 ctg10905.g26689 ctg11188.g26709 ctg11214.g26714 ctg12030.g26793 ctg12167.g26809 ctg12732.g26863 ctg12932.g26880 ctg13227.g26907 ctg13234.g26909 ctg13755.g26950 ctg13755.g26951 ctg13775.g26953 ctg14286.g26993 ctg14286.g26994 ctg14915.g27041 ctg15085.g27054 ctg15085.g27055 ctg15220.g27058 ctg15220.g27059
ctg15365.g27067 ctg15433.g27071 ctg15447.g27073 ctg15447.g27074 ctg15478.g27076 ctg15478.g27077 ctg15689.g27085 ctg15808.g27097 ctg16790.g27149 ctg17032.g27164 ctg17559.g27197 ctg17655.g27204 ctg17735.g27218 ctg17984.g27243 ctg18208.g27255 ctg18280.g27259 ctg18659.g27285 ctg18691.g27287 ctg18691.g27288 ctg18787.g27296 ctg18802.g27297 ctg19177.g27314 ctg19455.g27336 ctg19600.g27341 ctg20184.g27378
ctg20266.g27382 ctg20407.g27389 ctg20407.g27390 ctg20630.g27397 ctg20801.g27408 ctg21336.g27430 ctg21495.g27437 ctg21950.g27457 ctg24316.g27552 ctg24523.g27564 ctg24707.g27572 ctg25837.g27626 ctg25910.g27630 ctg26377.g27642 ctg26496.g27647 ctg28535.g27717 ctg28602.g27721 ctg29223.g27742 ctg29302.g27744 ctg29641.g27760 ctg29832.g27768 ctg30446.g27783 ctg30550.g27788 ctg30881.g27799 ctg31646.g27820
ctg31661.g27821 ctg31661.g27822 ctg32194.g27841 ctg32853.g27863 ctg33859.g27899 ctg34535.g27925 ctg35212.g27946 ctg35634.g27962 ctg35825.g27969 ctg36247.g27981 ctg37279.g28013 ctg37411.g28015 ctg37603.g28018 ctg38681.g28043 ctg38811.g28048 ctg39117.g28055 ctg39117.g28056 ctg39327.g28064 ctg39653.g28074 ctg40487.g28096 ctg41068.g28110 ctg41197.g28113 ctg43167.g28153 ctg44746.g28183 ctg47000.g28220
ctg47118.g28224 ctg48475.g28260 ctg48560.g28262 ctg49714.g28282 ctg51315.g28309 ctg52012.g28320 ctg52580.g28331 ctg53088.g28344 ctg53295.g28349 ctg54374.g28370 ctg55773.g28393 ctg56360.g28401 ctg56400.g28403 ctg56581.g28409 ctg57036.g28415 ctg62321.g28484 Scf00001.g107 Scf00001.g142 Scf00001.g168 Scf00001.g198 Scf00001.g212 Scf00001.g237 Scf00001.g250 Scf00001.g280 Scf00001.g287
Scf00001.g3 Scf00001.g301 Scf00001.g304 Scf00001.g338 Scf00001.g340 Scf00001.g341 Scf00001.g342 Scf00001.g362 Scf00001.g363 Scf00001.g395 Scf00001.g397 Scf00001.g4 Scf00001.g45 Scf00001.g46 Scf00001.g56 Scf00001.g57 Scf00001.g58 Scf00001.g59 Scf00001.g71 Scf00001.g76 Scf00001.g87 Scf00002.g455 Scf00002.g465 Scf00002.g484 Scf00002.g485
Scf00002.g514 Scf00002.g517 Scf00002.g568 Scf00002.g571 Scf00002.g581 Scf00003.g586 Scf00003.g587 Scf00003.g623 Scf00003.g628 Scf00003.g682 Scf00003.g707 Scf00003.g712 Scf00003.g715 Scf00003.g727 Scf00003.g729 Scf00003.g740 Scf00004.g784 Scf00004.g794 Scf00004.g795 Scf00004.g803 Scf00004.g841 Scf00004.g842 Scf00004.g843 Scf00004.g885 Scf00004.g886
Scf00005.g1000 Scf00005.g1005 Scf00005.g1009 Scf00005.g1060 Scf00005.g1061 Scf00005.g1064 Scf00005.g951 Scf00005.g952 Scf00005.g958 Scf00005.g974 Scf00005.g975 Scf00005.g976 Scf00005.g982 Scf00005.g986 Scf00006.g1081 Scf00006.g1090 Scf00006.g1091 Scf00006.g1099 Scf00006.g1126 Scf00006.g1131 Scf00006.g1132 Scf00006.g1154 Scf00006.g1165 Scf00006.g1170 Scf00006.g1181
Scf00007.g1211 Scf00007.g1253 Scf00007.g1262 Scf00007.g1277 Scf00007.g1285 Scf00007.g1313 Scf00007.g1314 Scf00007.g1329 Scf00007.g1330 Scf00008.g1349 Scf00008.g1350 Scf00008.g1353 Scf00008.g1367 Scf00008.g1377 Scf00008.g1380 Scf00008.g1386 Scf00008.g1387 Scf00008.g1388 Scf00008.g1389 Scf00008.g1400 Scf00008.g1408 Scf00008.g1413 Scf00008.g1426 Scf00008.g1433 Scf00008.g1439
Scf00008.g1450 Scf00009.g1475 Scf00009.g1533 Scf00009.g1545 Scf00009.g1548 Scf00009.g1564 Scf00009.g1576 Scf00010.g1612 Scf00010.g1613 Scf00010.g1654 Scf00010.g1665 Scf00010.g1673 Scf00010.g1674 Scf00010.g1683 Scf00010.g1693 Scf00010.g1694 Scf00010.g1696 Scf00010.g1705 Scf00011.g1725 Scf00011.g1726 Scf00011.g1735 Scf00011.g1760 Scf00011.g1761 Scf00011.g1776 Scf00011.g1781
Scf00011.g1797 Scf00011.g1814 Scf00012.g1826 Scf00012.g1830 Scf00012.g1835 Scf00012.g1838 Scf00012.g1879 Scf00012.g1880 Scf00012.g1905 Scf00012.g1924 Scf00012.g1926 Scf00013.g1942 Scf00013.g1967 Scf00013.g1968 Scf00013.g1990 Scf00013.g2002 Scf00013.g2006 Scf00013.g2012 Scf00013.g2013 Scf00013.g2019 Scf00013.g2020 Scf00013.g2026 Scf00013.g2032 Scf00013.g2033 Scf00013.g2037
Scf00013.g2047 Scf00013.g2060 Scf00014.g2090 Scf00014.g2134 Scf00014.g2142 Scf00014.g2149 Scf00015.g2172 Scf00015.g2193 Scf00016.g2282 Scf00016.g2288 Scf00016.g2324 Scf00016.g2381 Scf00016.g2390 Scf00017.g2404 Scf00017.g2406 Scf00017.g2417 Scf00017.g2429 Scf00017.g2433 Scf00017.g2453 Scf00017.g2471 Scf00017.g2484 Scf00017.g2486 Scf00017.g2489 Scf00017.g2502 Scf00017.g2505
Scf00017.g2506 Scf00018.g2528 Scf00018.g2559 Scf00018.g2560 Scf00018.g2566 Scf00018.g2567 Scf00018.g2571 Scf00018.g2578 Scf00018.g2580 Scf00018.g2584 Scf00018.g2594 Scf00018.g2615 Scf00018.g2634 Scf00018.g2641 Scf00019.g2647 Scf00019.g2650 Scf00019.g2678 Scf00019.g2704 Scf00019.g2734 Scf00019.g2735 Scf00020.g2754 Scf00020.g2760 Scf00020.g2764 Scf00020.g2766 Scf00020.g2767
Scf00020.g2783 Scf00020.g2784 Scf00020.g2793 Scf00020.g2796 Scf00020.g2802 Scf00020.g2815 Scf00020.g2818 Scf00020.g2819 Scf00020.g2833 Scf00020.g2835 Scf00020.g2838 Scf00020.g2839 Scf00020.g2843 Scf00020.g2857 Scf00021.g2877 Scf00021.g2884 Scf00021.g2897 Scf00021.g2901 Scf00021.g2902 Scf00021.g2911 Scf00021.g2923 Scf00021.g2932 Scf00021.g2936 Scf00021.g2940 Scf00021.g2948
Scf00021.g2950 Scf00021.g2963 Scf00021.g2964 Scf00022.g3014 Scf00022.g3015 Scf00022.g3066 Scf00022.g3070 Scf00023.g3079 Scf00023.g3125 Scf00023.g3132 Scf00023.g3165 Scf00024.g3185 Scf00024.g3187 Scf00024.g3233 Scf00024.g3239 Scf00024.g3242 Scf00025.g3250 Scf00025.g3251 Scf00025.g3255 Scf00025.g3258 Scf00025.g3263 Scf00025.g3289 Scf00025.g3292 Scf00025.g3329 Scf00025.g3332
Scf00026.g3386 Scf00026.g3387 Scf00026.g3399 Scf00026.g3408 Scf00026.g3420 Scf00027.g3431 Scf00027.g3432 Scf00027.g3462 Scf00027.g3476 Scf00027.g3487 Scf00027.g3499 Scf00028.g3528 Scf00028.g3534 Scf00028.g3535 Scf00028.g3539 Scf00028.g3546 Scf00028.g3547 Scf00028.g3567 Scf00028.g3593 Scf00028.g3594 Scf00028.g3601 Scf00029.g3663 Scf00029.g3679 Scf00029.g3702 Scf00029.g3724
Scf00029.g3725 Scf00029.g3738 Scf00030.g3765 Scf00030.g3770 Scf00030.g3771 Scf00030.g3778 Scf00030.g3779 Scf00030.g3813 Scf00030.g3834 Scf00031.g3842 Scf00031.g3852 Scf00031.g3894 Scf00031.g3895 Scf00031.g3906 Scf00031.g3913 Scf00031.g3927 Scf00031.g3929 Scf00031.g3933 Scf00032.g3980 Scf00032.g3993 Scf00032.g3994 Scf00032.g4010 Scf00032.g4016 Scf00033.g4042 Scf00033.g4054
Scf00033.g4091 Scf00034.g4109 Scf00034.g4129 Scf00035.g4219 Scf00035.g4220 Scf00035.g4243 Scf00035.g4247 Scf00035.g4253 Scf00035.g4257 Scf00036.g4295 Scf00036.g4302 Scf00036.g4303 Scf00036.g4304 Scf00036.g4306 Scf00036.g4331 Scf00036.g4345 Scf00036.g4364 Scf00037.g4373 Scf00037.g4380 Scf00037.g4383 Scf00037.g4429 Scf00037.g4438 Scf00038.g4462 Scf00038.g4467 Scf00038.g4469
Scf00038.g4470 Scf00038.g4474 Scf00038.g4481 Scf00038.g4488 Scf00038.g4519 Scf00038.g4533 Scf00039.g4569 Scf00039.g4574 Scf00039.g4585 Scf00039.g4587 Scf00039.g4588 Scf00039.g4589 Scf00040.g4682 Scf00040.g4683 Scf00040.g4695 Scf00040.g4699 Scf00041.g4713 Scf00041.g4716 Scf00041.g4787 Scf00042.g4796 Scf00042.g4807 Scf00042.g4811 Scf00042.g4823 Scf00042.g4825 Scf00042.g4872
Scf00043.g4889 Scf00043.g4901 Scf00043.g4908 Scf00043.g4914 Scf00043.g4931 Scf00044.g4974 Scf00044.g4977 Scf00044.g4981 Scf00044.g5008 Scf00045.g5059 Scf00045.g5064 Scf00045.g5074 Scf00045.g5085 Scf00045.g5095 Scf00046.g5143 Scf00046.g5147 Scf00046.g5154 Scf00046.g5166 Scf00047.g5211 Scf00047.g5225 Scf00047.g5230 Scf00047.g5231 Scf00047.g5236 Scf00047.g5247 Scf00048.g5282
Scf00048.g5288 Scf00048.g5305 Scf00048.g5316 Scf00048.g5321 Scf00048.g5328 Scf00048.g5343 Scf00049.g5364 Scf00049.g5396 Scf00049.g5397 Scf00049.g5417 Scf00049.g5423 Scf00050.g5442 Scf00050.g5456 Scf00050.g5457 Scf00050.g5471 Scf00050.g5474 Scf00050.g5478 Scf00050.g5481 Scf00051.g5518 Scf00051.g5530 Scf00051.g5531 Scf00051.g5537 Scf00051.g5538 Scf00051.g5556 Scf00051.g5557
Scf00052.g5580 Scf00052.g5581 Scf00052.g5583 Scf00052.g5600 Scf00052.g5602 Scf00052.g5628 Scf00052.g5629 Scf00053.g5657 Scf00053.g5658 Scf00053.g5664 Scf00053.g5685 Scf00053.g5686 Scf00053.g5688 Scf00053.g5689 Scf00053.g5705 Scf00053.g5706 Scf00053.g5715 Scf00054.g5734 Scf00054.g5750 Scf00054.g5755 Scf00054.g5758 Scf00054.g5770 Scf00054.g5782 Scf00055.g5796 Scf00055.g5822
Scf00055.g5824 Scf00055.g5834 Scf00055.g5836 Scf00055.g5846 Scf00055.g5851 Scf00055.g5858 Scf00056.g5868 Scf00056.g5875 Scf00056.g5895 Scf00056.g5931 Scf00056.g5932 Scf00056.g5933 Scf00056.g5936 Scf00056.g5939 Scf00056.g5940 Scf00056.g5944 Scf00056.g5945 Scf00057.g5947 Scf00057.g5963 Scf00058.g6007 Scf00058.g6030 Scf00058.g6031 Scf00058.g6059 Scf00059.g6073 Scf00059.g6082
Scf00060.g6144 Scf00060.g6168 Scf00060.g6176 Scf00060.g6181 Scf00060.g6182 Scf00060.g6196 Scf00060.g6201 Scf00060.g6209 Scf00061.g6228 Scf00061.g6231 Scf00061.g6232 Scf00061.g6236 Scf00061.g6252 Scf00061.g6266 Scf00061.g6269 Scf00062.g6301 Scf00062.g6305 Scf00062.g6311 Scf00062.g6317 Scf00062.g6325 Scf00063.g6366 Scf00063.g6374 Scf00063.g6387 Scf00063.g6395 Scf00064.g6445
Scf00064.g6457 Scf00064.g6480 Scf00066.g6531 Scf00066.g6553 Scf00066.g6554 Scf00066.g6564 Scf00066.g6585 Scf00067.g6613 Scf00067.g6634 Scf00068.g6654 Scf00068.g6668 Scf00068.g6679 Scf00068.g6684 Scf00068.g6696 Scf00068.g6702 Scf00069.g6724 Scf00069.g6731 Scf00069.g6737 Scf00069.g6763 Scf00069.g6776 Scf00070.g6796 Scf00071.g6856 Scf00071.g6857 Scf00072.g6870 Scf00072.g6881
Scf00074.g6972 Scf00074.g6976 Scf00074.g6999 Scf00074.g7004 Scf00076.g7112 Scf00076.g7134 Scf00077.g7169 Scf00077.g7193 Scf00078.g7215 Scf00078.g7233 Scf00078.g7242 Scf00078.g7251 Scf00078.g7252 Scf00078.g7255 Scf00078.g7263 Scf00079.g7266 Scf00079.g7268 Scf00079.g7269 Scf00079.g7279 Scf00079.g7285 Scf00080.g7353 Scf00080.g7360 Scf00080.g7373 Scf00080.g7374 Scf00081.g7387
Scf00081.g7406 Scf00081.g7408 Scf00081.g7431 Scf00082.g7465 Scf00082.g7501 Scf00083.g7529 Scf00084.g7582 Scf00084.g7612 Scf00084.g7613 Scf00084.g7630 Scf00084.g7632 Scf00084.g7633 Scf00087.g7733 Scf00087.g7744 Scf00087.g7747 Scf00087.g7783 Scf00088.g7788 Scf00088.g7795 Scf00088.g7803 Scf00088.g7804 Scf00088.g7812 Scf00088.g7826 Scf00089.g7872 Scf00089.g7882 Scf00089.g7887
Scf00089.g7888 Scf00090.g7894 Scf00090.g7896 Scf00090.g7910 Scf00090.g7918 Scf00090.g7933 Scf00090.g7935 Scf00091.g7990 Scf00092.g8000 Scf00092.g8032 Scf00092.g8035 Scf00092.g8036 Scf00092.g8043 Scf00092.g8044 Scf00092.g8053 Scf00093.g8057 Scf00093.g8058 Scf00093.g8089 Scf00093.g8105 Scf00094.g8140 Scf00094.g8165 Scf00095.g8205 Scf00095.g8212 Scf00095.g8214 Scf00095.g8225
Scf00096.g8249 Scf00096.g8277 Scf00096.g8280 Scf00097.g8298 Scf00097.g8316 Scf00097.g8322 Scf00098.g8346 Scf00098.g8353 Scf00098.g8363 Scf00098.g8379 Scf00098.g8385 Scf00098.g8386 Scf00099.g8399 Scf00100.g8429 Scf00100.g8430 Scf00100.g8448 Scf00100.g8449 Scf00100.g8450 Scf00100.g8464 Scf00101.g8486 Scf00101.g8518 Scf00101.g8519 Scf00101.g8520 Scf00101.g8530 Scf00101.g8545
Scf00102.g8547 Scf00102.g8555 Scf00102.g8556 Scf00102.g8577 Scf00103.g8603 Scf00103.g8635 Scf00104.g8655 Scf00104.g8681 Scf00105.g8743 Scf00107.g8790 Scf00107.g8792 Scf00107.g8794 Scf00107.g8800 Scf00107.g8815 Scf00107.g8830 Scf00107.g8836 Scf00107.g8837 Scf00108.g8849 Scf00108.g8850 Scf00108.g8855 Scf00108.g8856 Scf00109.g8894 Scf00109.g8904 Scf00109.g8909 Scf00110.g8931
Scf00110.g8944 Scf00112.g9031 Scf00112.g9032 Scf00112.g9033 Scf00112.g9060 Scf00112.g9075 Scf00113.g9087 Scf00113.g9090 Scf00113.g9100 Scf00113.g9106 Scf00113.g9128 Scf00113.g9129 Scf00113.g9130 Scf00114.g9149 Scf00115.g9216 Scf00116.g9228 Scf00116.g9254 Scf00116.g9265 Scf00116.g9266 Scf00116.g9267 Scf00116.g9276 Scf00116.g9278 Scf00116.g9279 Scf00117.g9290 Scf00117.g9295
Scf00117.g9298 Scf00117.g9319 Scf00117.g9320 Scf00117.g9324 Scf00118.g9343 Scf00118.g9350 Scf00118.g9367 Scf00118.g9368 Scf00118.g9369 Scf00120.g9443 Scf00120.g9444 Scf00120.g9445 Scf00120.g9449 Scf00120.g9464 Scf00120.g9465 Scf00121.g9472 Scf00121.g9473 Scf00121.g9482 Scf00121.g9503 Scf00122.g9557 Scf00123.g9606 Scf00123.g9607 Scf00123.g9609 Scf00124.g9638 Scf00124.g9662
Scf00125.g9679 Scf00125.g9689 Scf00125.g9692 Scf00126.g9710 Scf00126.g9718 Scf00127.g9754 Scf00127.g9775 Scf00127.g9798 Scf00129.g9836 Scf00129.g9843 Scf00129.g9844 Scf00130.g9888 Scf00130.g9903 Scf00130.g9906 Scf00130.g9913 Scf00130.g9917 Scf00132.g9976 Scf00133.g10005 Scf00133.g10006 Scf00133.g10016 Scf00133.g10051 Scf00133.g10053 Scf00134.g10069 Scf00134.g10094 Scf00138.g10180
Scf00138.g10181 Scf00138.g10208 Scf00138.g10210 Scf00139.g10233 Scf00140.g10270 Scf00140.g10298 Scf00141.g10323 Scf00142.g10335 Scf00142.g10348 Scf00143.g10384 Scf00144.g10397 Scf00144.g10404 Scf00145.g10428 Scf00145.g10429 Scf00146.g10464 Scf00146.g10479 Scf00147.g10530 Scf00148.g10540 Scf00148.g10549 Scf00148.g10565 Scf00148.g10582 Scf00149.g10596 Scf00149.g10607 Scf00149.g10608 Scf00150.g10656
Scf00151.g10674 Scf00151.g10684 Scf00151.g10685 Scf00151.g10691 Scf00153.g10727 Scf00153.g10742 Scf00153.g10751 Scf00153.g10758 Scf00153.g10767 Scf00157.g10932 Scf00158.g10942 Scf00158.g10957 Scf00159.g10980 Scf00159.g10991 Scf00159.g11004 Scf00160.g11029 Scf00160.g11030 Scf00160.g11064 Scf00161.g11080 Scf00162.g11111 Scf00162.g11130 Scf00163.g11157 Scf00163.g11171 Scf00164.g11213 Scf00164.g11216
Scf00167.g11280 Scf00168.g11317 Scf00168.g11318 Scf00168.g11344 Scf00168.g11346 Scf00169.g11358 Scf00169.g11371 Scf00169.g11381 Scf00169.g11393 Scf00170.g11402 Scf00170.g11403 Scf00170.g11414 Scf00170.g11425 Scf00170.g11427 Scf00170.g11428 Scf00174.g11534 Scf00175.g11542 Scf00175.g11543 Scf00177.g11572 Scf00177.g11575 Scf00178.g11617 Scf00178.g11618 Scf00178.g11626 Scf00178.g11630 Scf00178.g11633
Scf00178.g11634 Scf00180.g11683 Scf00181.g11712 Scf00181.g11719 Scf00184.g11769 Scf00184.g11775 Scf00184.g11790 Scf00184.g11792 Scf00185.g11807 Scf00185.g11808 Scf00187.g11890 Scf00187.g11911 Scf00187.g11912 Scf00188.g11916 Scf00188.g11919 Scf00190.g11964 Scf00190.g11967 Scf00190.g11968 Scf00190.g11978 Scf00191.g12011 Scf00191.g12021 Scf00191.g12022 Scf00191.g12031 Scf00193.g12081 Scf00193.g12089
Scf00193.g12093 Scf00194.g12111 Scf00194.g12113 Scf00194.g12137 Scf00196.g12193 Scf00196.g12207 Scf00197.g12217 Scf00197.g12225 Scf00197.g12242 Scf00197.g12243 Scf00198.g12256 Scf00198.g12259 Scf00198.g12267 Scf00198.g12270 Scf00198.g12271 Scf00198.g12280 Scf00199.g12315 Scf00200.g12327 Scf00200.g12356 Scf00201.g12378 Scf00202.g12390 Scf00202.g12391 Scf00204.g12458 Scf00204.g12459 Scf00204.g12489
Scf00204.g12490 Scf00205.g12510 Scf00206.g12530 Scf00206.g12533 Scf00206.g12541 Scf00206.g12542 Scf00206.g12543 Scf00206.g12558 Scf00207.g12559 Scf00207.g12561 Scf00207.g12562 Scf00207.g12572 Scf00207.g12585 Scf00207.g12586 Scf00207.g12591 Scf00207.g12594 Scf00208.g12610 Scf00208.g12613 Scf00208.g12616 Scf00208.g12620 Scf00209.g12621 Scf00209.g12636 Scf00209.g12637 Scf00209.g12641 Scf00210.g12651
Scf00210.g12654 Scf00210.g12656 Scf00210.g12665 Scf00210.g12666 Scf00210.g12669 Scf00211.g12709 Scf00211.g12710 Scf00212.g12735 Scf00213.g12753 Scf00213.g12772 Scf00215.g12821 Scf00215.g12822 Scf00217.g12914 Scf00218.g12956 Scf00220.g12988 Scf00222.g13033 Scf00222.g13048 Scf00222.g13057 Scf00223.g13059 Scf00223.g13072 Scf00225.g13106 Scf00225.g13115 Scf00225.g13116 Scf00225.g13128 Scf00225.g13129
Scf00226.g13140 Scf00227.g13185 Scf00228.g13216 Scf00228.g13220 Scf00228.g13221 Scf00230.g13284 Scf00230.g13286 Scf00231.g13307 Scf00233.g13355 Scf00234.g13383 Scf00234.g13384 Scf00234.g13399 Scf00234.g13409 Scf00235.g13416 Scf00237.g13491 Scf00238.g13506 Scf00238.g13514 Scf00238.g13519 Scf00238.g13520 Scf00239.g13523 Scf00239.g13536 Scf00240.g13544 Scf00242.g13593 Scf00242.g13597 Scf00243.g13613
Scf00243.g13617 Scf00244.g13625 Scf00244.g13627 Scf00244.g13630 Scf00244.g13632 Scf00244.g13636 Scf00246.g13693 Scf00246.g13696 Scf00246.g13700 Scf00250.g13771 Scf00250.g13789 Scf00251.g13796 Scf00251.g13810 Scf00253.g13848 Scf00253.g13854 Scf00253.g13855 Scf00253.g13869 Scf00260.g14037 Scf00262.g14066 Scf00262.g14086 Scf00263.g14100 Scf00264.g14119 Scf00266.g14171 Scf00268.g14218 Scf00268.g14224
Scf00268.g14232 Scf00268.g14242 Scf00271.g14314 Scf00273.g14346 Scf00275.g14389 Scf00275.g14396 Scf00276.g14412 Scf00276.g14421 Scf00276.g14423 Scf00276.g14424 Scf00276.g14432 Scf00277.g14463 Scf00277.g14466 Scf00277.g14470 Scf00280.g14520 Scf00280.g14521 Scf00280.g14525 Scf00280.g14530 Scf00281.g14571 Scf00281.g14574 Scf00282.g14585 Scf00282.g14597 Scf00282.g14600 Scf00283.g14622 Scf00283.g14624
Scf00284.g14626 Scf00284.g14629 Scf00284.g14640 Scf00284.g14645 Scf00285.g14662 Scf00285.g14663 Scf00285.g14664 Scf00286.g14676 Scf00286.g14685 Scf00286.g14692 Scf00288.g14720 Scf00288.g14730 Scf00289.g14749 Scf00291.g14792 Scf00293.g14820 Scf00293.g14838 Scf00293.g14839 Scf00295.g14873 Scf00295.g14874 Scf00295.g14890 Scf00295.g14895 Scf00295.g14902 Scf00296.g14913 Scf00298.g14976 Scf00300.g15007
Scf00300.g15009 Scf00300.g15010 Scf00301.g15026 Scf00301.g15027 Scf00301.g15041 Scf00302.g15052 Scf00303.g15068 Scf00304.g15085 Scf00305.g15123 Scf00305.g15124 Scf00313.g15249 Scf00313.g15259 Scf00313.g15260 Scf00313.g15266 Scf00314.g15286 Scf00314.g15298 Scf00315.g15314 Scf00317.g15347 Scf00318.g15365 Scf00326.g15541 Scf00328.g15565 Scf00329.g15596 Scf00329.g15601 Scf00331.g15644 Scf00332.g15656
Scf00334.g15688 Scf00337.g15755 Scf00338.g15776 Scf00340.g15807 Scf00341.g15850 Scf00343.g15875 Scf00343.g15881 Scf00345.g15922 Scf00345.g15926 Scf00345.g15927 Scf00345.g15931 Scf00346.g15947 Scf00346.g15956 Scf00350.g16030 Scf00352.g16084 Scf00352.g16089 Scf00354.g16119 Scf00354.g16130 Scf00355.g16139 Scf00355.g16163 Scf00356.g16165 Scf00358.g16198 Scf00358.g16205 Scf00358.g16207 Scf00359.g16227
Scf00360.g16251 Scf00363.g16302 Scf00366.g16353 Scf00366.g16354 Scf00367.g16371 Scf00368.g16395 Scf00368.g16396 Scf00370.g16416 Scf00371.g16451 Scf00371.g16454 Scf00372.g16470 Scf00373.g16481 Scf00373.g16497 Scf00374.g16503 Scf00374.g16509 Scf00375.g16522 Scf00375.g16523 Scf00377.g16566 Scf00377.g16575 Scf00380.g16634 Scf00382.g16663 Scf00382.g16676 Scf00382.g16684 Scf00382.g16685 Scf00384.g16715
Scf00384.g16717 Scf00386.g16736 Scf00387.g16756 Scf00388.g16780 Scf00389.g16785 Scf00390.g16802 Scf00390.g16806 Scf00390.g16824 Scf00392.g16843 Scf00393.g16876 Scf00394.g16887 Scf00399.g16982 Scf00401.g17028 Scf00407.g17150 Scf00410.g17185 Scf00410.g17186 Scf00410.g17191 Scf00411.g17217 Scf00412.g17225 Scf00412.g17227 Scf00412.g17229 Scf00415.g17265 Scf00415.g17271 Scf00416.g17286 Scf00416.g17289
Scf00416.g17296 Scf00416.g17297 Scf00417.g17330 Scf00419.g17359 Scf00422.g17399 Scf00422.g17405 Scf00423.g17421 Scf00423.g17422 Scf00425.g17437 Scf00428.g17492 Scf00432.g17564 Scf00432.g17568 Scf00432.g17579 Scf00432.g17581 Scf00433.g17593 Scf00433.g17594 Scf00435.g17631 Scf00435.g17634 Scf00439.g17702 Scf00439.g17706 Scf00439.g17710 Scf00442.g17755 Scf00443.g17770 Scf00444.g17799 Scf00444.g17800
Scf00445.g17810 Scf00446.g17821 Scf00446.g17822 Scf00446.g17829 Scf00446.g17830 Scf00448.g17848 Scf00448.g17861 Scf00449.g17867 Scf00449.g17874 Scf00449.g17877 Scf00452.g17914 Scf00453.g17927 Scf00453.g17933 Scf00454.g17960 Scf00455.g17970 Scf00455.g17978 Scf00457.g18005 Scf00458.g18023 Scf00464.g18099 Scf00466.g18130 Scf00466.g18136 Scf00469.g18182 Scf00469.g18189 Scf00470.g18210 Scf00470.g18211
Scf00472.g18235 Scf00473.g18241 Scf00473.g18249 Scf00480.g18332 Scf00480.g18344 Scf00480.g18347 Scf00480.g18348 Scf00481.g18362 Scf00481.g18367 Scf00482.g18376 Scf00482.g18377 Scf00483.g18395 Scf00487.g18473 Scf00487.g18485 Scf00488.g18514 Scf00489.g18532 Scf00490.g18551 Scf00493.g18567 Scf00493.g18569 Scf00493.g18570 Scf00495.g18605 Scf00498.g18645 Scf00500.g18677 Scf00500.g18678 Scf00500.g18681
Scf00502.g18699 Scf00504.g18728 Scf00506.g18761 Scf00506.g18763 Scf00508.g18785 Scf00508.g18788 Scf00511.g18836 Scf00512.g18855 Scf00514.g18874 Scf00514.g18884 Scf00514.g18885 Scf00514.g18886 Scf00514.g18887 Scf00514.g18889 Scf00515.g18904 Scf00516.g18908 Scf00517.g18926 Scf00518.g18942 Scf00520.g18958 Scf00523.g18997 Scf00523.g18998 Scf00523.g18999 Scf00528.g19046 Scf00530.g19067 Scf00532.g19094
Scf00532.g19101 Scf00533.g19114 Scf00533.g19117 Scf00536.g19158 Scf00540.g19203 Scf00540.g19204 Scf00540.g19208 Scf00541.g19232 Scf00541.g19234 Scf00543.g19251 Scf00543.g19266 Scf00545.g19296 Scf00550.g19347 Scf00552.g19360 Scf00553.g19382 Scf00555.g19403 Scf00556.g19416 Scf00557.g19425 Scf00558.g19435 Scf00559.g19453 Scf00560.g19460 Scf00562.g19476 Scf00564.g19512 Scf00568.g19557 Scf00568.g19558
Scf00568.g19559 Scf00568.g19560 Scf00569.g19569 Scf00570.g19586 Scf00570.g19589 Scf00572.g19619 Scf00573.g19639 Scf00574.g19645 Scf00574.g19648 Scf00575.g19657 Scf00575.g19666 Scf00575.g19667 Scf00577.g19695 Scf00581.g19735 Scf00583.g19750 Scf00583.g19751 Scf00583.g19754 Scf00583.g19757 Scf00584.g19768 Scf00592.g19861 Scf00592.g19862 Scf00596.g19899 Scf00598.g19919 Scf00599.g19938 Scf00601.g19961
Scf00606.g20023 Scf00606.g20024 Scf00608.g20038 Scf00609.g20050 Scf00609.g20055 Scf00614.g20093 Scf00617.g20121 Scf00617.g20122 Scf00618.g20127 Scf00618.g20130 Scf00623.g20171 Scf00623.g20176 Scf00624.g20182 Scf00624.g20186 Scf00626.g20200 Scf00626.g20201 Scf00626.g20203 Scf00629.g20236 Scf00629.g20242 Scf00630.g20253 Scf00630.g20254 Scf00633.g20281 Scf00633.g20282 Scf00633.g20283 Scf00633.g20284
Scf00638.g20326 Scf00639.g20336 Scf00640.g20351 Scf00640.g20357 Scf00642.g20372 Scf00642.g20373 Scf00643.g20396 Scf00643.g20398 Scf00647.g20423 Scf00647.g20430 Scf00655.g20519 Scf00658.g20554 Scf00661.g20576 Scf00661.g20577 Scf00662.g20589 Scf00662.g20591 Scf00663.g20601 Scf00663.g20606 Scf00669.g20660 Scf00674.g20709 Scf00674.g20710 Scf00682.g20763 Scf00688.g20816 Scf00689.g20820 Scf00689.g20822
Scf00690.g20837 Scf00690.g20839 Scf00691.g20856 Scf00693.g20861 Scf00694.g20875 Scf00694.g20877 Scf00695.g20889 Scf00703.g20974 Scf00706.g21003 Scf00708.g21016 Scf00709.g21022 Scf00712.g21058 Scf00713.g21059 Scf00714.g21065 Scf00715.g21074 Scf00717.g21099 Scf00717.g21100 Scf00721.g21137 Scf00721.g21138 Scf00723.g21150 Scf00723.g21156 Scf00723.g21158 Scf00723.g21160 Scf00724.g21164 Scf00734.g21269
Scf00735.g21272 Scf00736.g21292 Scf00745.g21374 Scf00747.g21387 Scf00761.g21509 Scf00763.g21527 Scf00772.g21618 Scf00772.g21620 Scf00772.g21621 Scf00772.g21624 Scf00773.g21631 Scf00775.g21640 Scf00775.g21646 Scf00776.g21655 Scf00776.g21656 Scf00777.g21663 Scf00777.g21665 Scf00778.g21671 Scf00781.g21695 Scf00782.g21709 Scf00782.g21710 Scf00786.g21749 Scf00789.g21776 Scf00789.g21778 Scf00791.g21797
Scf00794.g21812 Scf00795.g21829 Scf00804.g21907 Scf00810.g21946 Scf00812.g21953 Scf00813.g21963 Scf00817.g22001 Scf00817.g22002 Scf00823.g22030 Scf00826.g22056 Scf00826.g22057 Scf00827.g22066 Scf00840.g22155 Scf00841.g22166 Scf00844.g22197 Scf00845.g22200 Scf00850.g22245 Scf00853.g22273 Scf00853.g22276 Scf00854.g22285 Scf00855.g22287 Scf00856.g22288 Scf00860.g22308 Scf00860.g22309 Scf00862.g22321
Scf00875.g22416 Scf00876.g22420 Scf00880.g22451 Scf00887.g22494 Scf00887.g22496 Scf00888.g22506 Scf00888.g22507 Scf00891.g22526 Scf00897.g22581 Scf00902.g22612 Scf00906.g22633 Scf00907.g22640 Scf00911.g22665 Scf00911.g22667 Scf00912.g22671 Scf00913.g22677 Scf00915.g22701 Scf00920.g22733 Scf00922.g22741 Scf00923.g22747 Scf00923.g22749 Scf00926.g22762 Scf00930.g22785 Scf00930.g22786 Scf00936.g22818
Scf00948.g22888 Scf00953.g22924 Scf00954.g22932 Scf00959.g22967 Scf00979.g23088 Scf00988.g23143 Scf01001.g23194 Scf01005.g23216 Scf01005.g23217 Scf01009.g23230 Scf01011.g23243 Scf01014.g23264 Scf01016.g23269 Scf01016.g23270 Scf01018.g23280 Scf01019.g23291 Scf01024.g23318 Scf01027.g23341 Scf01027.g23342 Scf01027.g23347 Scf01030.g23360 Scf01034.g23380 Scf01034.g23383 Scf01035.g23390 Scf01040.g23415
Scf01041.g23419 Scf01057.g23498 Scf01061.g23523 Scf01061.g23524 Scf01066.g23559 Scf01078.g23613 Scf01078.g23614 Scf01085.g23646 Scf01085.g23647 Scf01088.g23666 Scf01097.g23699 Scf01112.g23767 Scf01119.g23800 Scf01120.g23809 Scf01127.g23836 Scf01127.g23838 Scf01130.g23852 Scf01131.g23858 Scf01134.g23864 Scf01137.g23884 Scf01137.g23887 Scf01147.g23932 Scf01148.g23934 Scf01148.g23935 Scf01150.g23952
Scf01157.g23986 Scf01157.g23987 Scf01165.g24013 Scf01171.g24036 Scf01181.g24067 Scf01182.g24071 Scf01185.g24078 Scf01185.g24079 Scf01196.g24124 Scf01208.g24170 Scf01210.g24180 Scf01212.g24187 Scf01232.g24249 Scf01237.g24264 Scf01249.g24297 Scf01256.g24320 Scf01274.g24373 Scf01275.g24378 Scf01275.g24380 Scf01275.g24381 Scf01279.g24390 Scf01295.g24428 Scf01300.g24439 Scf01303.g24447 Scf01304.g24452
Scf01310.g24473 Scf01319.g24499 Scf01323.g24512 Scf01323.g24513 Scf01330.g24537 Scf01331.g24542 Scf01343.g24573 Scf01352.g24594 Scf01362.g24619 Scf01375.g24652 Scf01385.g24669 Scf01389.g24679 Scf01395.g24696 Scf01401.g24721 Scf01409.g24740 Scf01411.g24743 Scf01412.g24745 Scf01414.g24751 Scf01421.g24774 Scf01435.g24812 Scf01445.g24834 Scf01458.g24852 Scf01458.g24854 Scf01463.g24871 Scf01465.g24879
Scf01468.g24880 Scf01469.g24885 Scf01472.g24889 Scf01490.g24920 Scf01493.g24928 Scf01495.g24932 Scf01504.g24952 Scf01504.g24953 Scf01508.g24963 Scf01508.g24965 Scf01513.g24976 Scf01513.g24977 Scf01515.g24980 Scf01515.g24982 Scf01518.g24985 Scf01518.g24986 Scf01551.g25043 Scf01564.g25063 Scf01565.g25067 Scf01565.g25068 Scf01579.g25086 Scf01593.g25100 Scf01625.g25148 Scf01667.g25207 Scf01720.g25274
Scf01726.g25279 Scf01726.g25280 Scf01757.g25309 Scf01791.g25354 Scf01815.g25382 Scf01820.g25390 Scf01835.g25410 Scf01855.g25423 Scf01870.g25437 Scf01884.g25451 Scf01921.g25485 Scf01936.g25501 Scf01954.g25525 Scf01973.g25536 Scf01973.g25537 Scf01977.g25539 Scf02006.g25564 Scf02022.g25575 Scf02043.g25593 Scf02065.g25610 Scf02065.g25611 Scf02068.g25614 Scf02076.g25623 Scf02076.g25624 Scf02084.g25629
Scf02086.g25631 Scf02126.g25668 Scf02151.g25686 Scf02173.g25702 Scf02215.g25716 Scf02223.g25723 Scf02240.g25735 Scf02247.g25737 Scf02286.g25760 Scf02292.g25765 Scf02353.g25798 Scf02387.g25827 Scf02389.g25828 Scf02405.g25837 Scf02435.g25846 Scf02441.g25847 Scf02605.g25934 Scf02760.g26000 Scf02838.g26026 Scf02863.g26042 Scf02863.g26043 Scf02863.g26044 Scf02867.g26046 Scf02867.g26047 Scf02898.g26053
Scf03060.g26112 Scf03178.g26149 Scf03219.g26171 Scf03357.g26203 Scf03677.g26269 Scf03680.g26270 Scf03858.g26310 Scf03866.g26314 Scf03880.g26315 Scf04111.g26368 Scf04111.g26369 Scf04111.g26370 Scf04111.g26371 Scf04179.g26388 Scf04192.g26392 Scf04339.g26432 Scf04362.g26438 Scf04397.g26455 Scf04543.g26492 Scf04581.g26506 Scf04630.g26512 Scf04645.g26520 Scf04762.g26557
